Organism: Spirosoma telluris. Proteins placed by automatic annotation (unreviewed entries).

Sub-pathway: sirohydrochlorin from precorrin-2
Step 1 of 1: precorrin-2 dehydrogenase (EC 1.3.1.76). Genes: HMF3257_32645 (A0A327NTZ1)
  precorrin-2 + NAD(+) = sirohydrochlorin + NADH + 2 H(+) [RHEA:15613]

Pathway: siroheme biosynthesis (porphyrin-containing compound metabolism) in Spirosoma telluris.
